EMBL GEMs Microvirga guangxiensis CGMCC 1 7666: Fatty Acid Degradation
Organism: Microvirga guangxiensis CGMCC 1 7666
3 reactions and 4 genes.
The model file names no subsystems; reactions are grouped by the subsystem or pathway that their identifiers have in BiGG, VMH, KEGG or MetaCyc, so a group may be only a fragment of its pathway.

- Crotonoyl-CoA + H+ + NADH => Butanoyl-CoA + NAD+ in the cytosol. Acyl-CoA dehydrogenase (butanoyl-CoA) (EC 1.3.99.2), encoded by WP_091133162.1.
- H+ + Trans-Hex-2-enoyl-CoA + NADH => Hexanoyl-CoA (n-C6:0CoA) + NAD+ in the cytosol. Acyl-CoA dehydrogenase (hexanoyl-CoA) (EC 1.3.1.44), encoded by WP_091133162.1.
- ATP + CoA + Tetradecanoate (n-C14:0) => AMP + Diphosphate + Tetradecanoyl-CoA (n-C14:0CoA) in the cytosol. Fatty acid  CoA ligase  tetradecanoate, encoded by WP_091133705.1 or WP_091134583.1 or WP_091139838.1.

Genes: WP_091133162.1, WP_091133705.1, WP_091134583.1, WP_091139838.1